A KEGG organism pathway
Organism: Caldicellulosiruptor obsidiansis (Prokaryotes > Bacteria > other Bacillota > Caldicellulosiruptor)
Projected from a reference pathway through KEGG orthologs, so not all of it need apply to this organism.

[Reaction sequence 1]
1. D-Fructose 6-phosphate + D-Glyceraldehyde 3-phosphate <=> D-Erythrose 4-phosphate + D-Xylulose 5-phosphate (R01067, EC 2.2.1.1). Catalysed by transketolase: COB47_1830, COB47_1831, COB47_2100.
2. D-Erythrose 4-phosphate + D-Fructose 6-phosphate <=> Sedoheptulose 7-phosphate + D-Glyceraldehyde 3-phosphate. Sedoheptulose 7-phosphate + D-Glyceraldehyde 3-phosphate <=> D-Erythrose 4-phosphate + D-Fructose 6-phosphate (R08575, EC 2.2.1.2). Catalysed by transaldolase: COB47_1065.
3. Sedoheptulose 7-phosphate + D-Glyceraldehyde 3-phosphate <=> D-Ribose 5-phosphate + D-Xylulose 5-phosphate (R01641, EC 2.2.1.1). Catalysed by transketolase: COB47_1830, COB47_1831, COB47_2100.
4. D-Xylulose 5-phosphate <=> D-Ribulose 5-phosphate. D-Ribulose 5-phosphate <=> D-Xylulose 5-phosphate (R01529, EC 5.1.3.1). Catalysed by ribulose-phosphate 3-epimerase: COB47_1478.
5. D-Ribulose 5-phosphate <=> D-Ribose 5-phosphate. D-Ribose 5-phosphate <=> D-Ribulose 5-phosphate (R01056, EC 5.3.1.6). Catalysed by ribose 5-phosphate isomerase B: COB47_0588.

[Reaction sequence 2 (genes listed for only part of it)]
1. beta-D-Glucose 6-phosphate => D-Glucono-1,5-lactone 6-phosphate. Reaction R02736 or R10907. No gene is listed for this step.
2. D-Glucono-1,5-lactone 6-phosphate => 6-Phospho-D-gluconate. Reaction R02035. No gene is listed for this step.
3. 6-Phospho-D-gluconate => D-Ribulose 5-phosphate. Reaction R01528 or R10221. No gene is listed for this step.
4. D-Ribulose 5-phosphate <=> D-Xylulose 5-phosphate. Reaction R01529 (COB47_1478), as in step 4 of reaction sequence 1.
5. From the product of step 3: D-Ribulose 5-phosphate <=> D-Ribose 5-phosphate. Reaction R01056 (COB47_0588), as in step 5 of reaction sequence 1.
6. D-Ribose 5-phosphate + D-Xylulose 5-phosphate <=> Sedoheptulose 7-phosphate + D-Glyceraldehyde 3-phosphate. Reaction R01641 (COB47_1830, COB47_1831, COB47_2100), as in step 3 of reaction sequence 1.
7. Sedoheptulose 7-phosphate + D-Glyceraldehyde 3-phosphate <=> D-Erythrose 4-phosphate + D-Fructose 6-phosphate. Reaction R08575 (COB47_1065), as in step 2 of reaction sequence 1.
8. D-Erythrose 4-phosphate + D-Xylulose 5-phosphate <=> D-Fructose 6-phosphate + D-Glyceraldehyde 3-phosphate. Reaction R01067 (COB47_1830, COB47_1831, COB47_2100), as in step 1 of reaction sequence 1.
9. D-Fructose 6-phosphate <=> alpha-D-Glucose 6-phosphate. alpha-D-Glucose 6-phosphate <=> D-Fructose 6-phosphate (R13199, EC 5.3.1.9). Catalysed by glucose/mannose-6-phosphate isomerase: COB47_0574.
10. alpha-D-Glucose 6-phosphate <=> beta-D-Glucose 6-phosphate (R02739, EC 5.3.1.9). Catalysed by glucose/mannose-6-phosphate isomerase: COB47_0574.

[Reaction sequence 3 (genes listed for only part of it)]
1. D-Ribulose 5-phosphate + Formaldehyde <=> D-arabino-Hex-3-ulose 6-phosphate. Reaction R05338. No gene is listed for this step.
2. D-arabino-Hex-3-ulose 6-phosphate <=> D-Fructose 6-phosphate. Reaction R05339. No gene is listed for this step.
3. D-Fructose 6-phosphate => D-Fructose 1,6-bisphosphate. ATP + D-Fructose 6-phosphate <=> ADP + D-Fructose 1,6-bisphosphate (R00756, EC 2.7.1.11). Catalysed by 6-phosphofructokinase 1: COB47_1292; ATP-dependent phosphofructokinase / diphosphate-dependent phosphofructokinase: COB47_1636.
4. D-Fructose 1,6-bisphosphate <=> D-Glyceraldehyde 3-phosphate. D-Fructose 1,6-bisphosphate <=> Glycerone phosphate + D-Glyceraldehyde 3-phosphate (R01068, EC 4.1.2.13). Catalysed by fructose-bisphosphate aldolase, class II: COB47_0576, COB47_2154.

[Further reactions]
- 2-Dehydro-3-deoxy-6-phospho-D-gluconate <=> D-Glyceraldehyde 3-phosphate + Pyruvate (R05605, EC 4.1.2.14). Catalysed by 2-dehydro-3-deoxyphosphogluconate aldolase / (4S)-4-hydroxy-2-oxoglutarate aldolase: COB47_2150.
- D-Ribose 5-phosphate <=> 5-Phospho-alpha-D-ribose 1-diphosphate. ATP + D-Ribose 5-phosphate <=> AMP + 5-Phospho-alpha-D-ribose 1-diphosphate (R01049, EC 2.7.6.1). Catalysed by ribose-phosphate pyrophosphokinase: COB47_0592.
- D-Glyceraldehyde => D-Glycerate. D-Glyceraldehyde + H2O + Oxidized ferredoxin <=> D-Glycerate + H+ + Reduced ferredoxin (R08571, EC 1.2.7.5). Catalysed by aldehyde:ferredoxin oxidoreductase: COB47_0758.
- 2-Dehydro-3-deoxy-D-gluconate => 2-Dehydro-3-deoxy-6-phospho-D-gluconate. ATP + 2-Dehydro-3-deoxy-D-gluconate <=> ADP + 2-Dehydro-3-deoxy-6-phospho-D-gluconate (R01541, EC 2.7.1.45). Catalysed by 2-dehydro-3-deoxygluconokinase: COB47_2149.
- D-Fructose 6-phosphate <=> D-Fructose 1,6-bisphosphate. Diphosphate + D-Fructose 6-phosphate <=> Orthophosphate + D-Fructose 1,6-bisphosphate (R00764, EC 2.7.1.90). Catalysed by ATP-dependent phosphofructokinase / diphosphate-dependent phosphofructokinase: COB47_1636.
- alpha-D-Glucose 6-phosphate <=> beta-D-Fructose 6-phosphate (R02740, EC 5.3.1.9). Catalysed by glucose/mannose-6-phosphate isomerase: COB47_0574.
- alpha-D-Ribose 1-phosphate <=> D-Ribose 5-phosphate (R01057, EC 5.4.2.7). Catalysed by phosphopentomutase: COB47_1586.
- 2-Deoxy-D-ribose 1-phosphate <=> 2-Deoxy-D-ribose 5-phosphate (R02749, EC 5.4.2.7). Catalysed by phosphopentomutase: COB47_1586.
- 2-Deoxy-D-ribose 5-phosphate <=> D-Glyceraldehyde 3-phosphate. 2-Deoxy-D-ribose 5-phosphate <=> D-Glyceraldehyde 3-phosphate + Acetaldehyde (R01066, EC 4.1.2.4). Catalysed by deoxyribose-phosphate aldolase: COB47_1587.

This pathway is Pentose phosphate pathway - Caldicellulosiruptor obsidiansis.
KEGG pathway cob00030
Class: Metabolism > Carbohydrate metabolism

[Modules complete in this genome]
- Glucuronate degradation, glucuronate => pyruvate + glyceraldehyde-3P (M00061)
- PRPP biosynthesis, ribose-5P => PRPP (M00005)
- Pentose phosphate pathway, non-oxidative phase, fructose-6P => ribose-5P (M00007)
